MapMan bin: Coenzyme metabolism > prenylquinone biosynthesis > plastoquinone biosynthesis
Species: Solanum lycopersicum
Database: MapMan bin assignment (MapMan store resource 539)
Identifier: 7.8.4
Parent bin: Coenzyme metabolism > prenylquinone biosynthesis
Child terms with annotated genes: Coenzyme metabolism > prenylquinone biosynthesis > plastoquinone biosynthesis > MSBQ-methyltransferase (APG1) (2); Coenzyme metabolism > prenylquinone biosynthesis > plastoquinone biosynthesis > accessory protein activities (1)

Coenzyme metabolism > prenylquinone biosynthesis > plastoquinone biosynthesis > MSBQ-methyltransferase (APG1) (2):
LOC101255662, LOC101267644

Coenzyme metabolism > prenylquinone biosynthesis > plastoquinone biosynthesis > accessory protein activities (1):
- ABC1K1 (ABC1-like kinase 1)
